Organism: Robertmurraya kyonggiensis. Proteins placed by automatic annotation (unreviewed entries).

Member: pyridoxal 5'-phosphate synthase (glutamine hydrolyzing) (EC 4.3.3.6). Genes: pdxS (FA727_23465, A0A4U1CWN8)
  aldehydo-D-ribose 5-phosphate + D-glyceraldehyde 3-phosphate + L-glutamine = pyridoxal 5'-phosphate + L-glutamate + phosphate + 3 H2O + H(+) [RHEA:31507]
Member: pyridoxal 5'-phosphate synthase (glutamine hydrolyzing) (EC 4.3.3.6); glutaminase (EC 3.5.1.2). Genes: pdxT (FA727_23470, A0A4U1CWH4)
  aldehydo-D-ribose 5-phosphate + D-glyceraldehyde 3-phosphate + L-glutamine = pyridoxal 5'-phosphate + L-glutamate + phosphate + 3 H2O + H(+) [RHEA:31507]
  L-glutamine + H2O = L-glutamate + NH4(+) [RHEA:15889]

Pathway: pyridoxal 5'-phosphate biosynthesis (cofactor biosynthesis) in Robertmurraya kyonggiensis.
